Selenocompound metabolism - Aeromonas veronii B565
KEGG pathway avr00450
Organism: Aeromonas veronii B565 (Prokaryotes > Bacteria > other Gammaproteobacteria > Aeromonas)
Genes are placed on KEGG's reference pathway by orthology. The organism may not use every step.
Class: Metabolism > Metabolism of other amino acids

## Reactions
L-Selenocysteine => L-Alanine + Hydrogen selenide. L-Selenocysteine + Reduced acceptor <=> Hydrogen selenide + L-Alanine + Acceptor (R03599, EC 4.4.1.16). Catalysed by cysteine desulfurase / selenocysteine lyase: B565_0057.
Hydrogen selenide => Selenophosphoric acid. ATP + Hydrogen selenide + H2O <=> AMP + Selenophosphoric acid + Orthophosphate (R03595, EC 2.7.9.3). Catalysed by selenide, water dikinase: B565_1891.
L-Seryl-tRNA(Sec) + Selenophosphoric acid => L-Selenocysteinyl-tRNA(Sec). L-Seryl-tRNA(Sec) + Selenophosphoric acid <=> L-Selenocysteinyl-tRNA(Sec) + Orthophosphate (R08219, EC 2.9.1.1). Catalysed by L-seryl-tRNA(Ser) seleniumtransferase: B565_0312, B565_2128.
Selenate => Adenylyl selenate. ATP + Selenate <=> Diphosphate + Adenylyl selenate (R04929, EC 2.7.7.4). Catalysed by sulfate adenylyltransferase subunit 1: B565_0635; sulfate adenylyltransferase subunit 2: B565_0634.
L-Selenocysteine => L-Selenocystathionine. O-Phosphorylhomoserine + L-Selenocysteine <=> L-Selenocystathionine + Orthophosphate (R04944, EC 2.5.1.48). Catalysed by cystathionine gamma-synthase: B565_3569.
L-Selenocystathionine => Selenohomocysteine. L-Selenocystathionine + H2O <=> Selenohomocysteine + Ammonia + Pyruvate (R04941, EC 4.4.1.13). Catalysed by cysteine-S-conjugate beta-lyase: B565_1018, B565_1179, B565_3637.
Selenohomocysteine => L-Selenomethionine. Selenohomocysteine + 5-Methyltetrahydropteroyltri-L-glutamate <=> L-Selenomethionine + Tetrahydropteroyltri-L-glutamate (R09365, EC 2.1.1.13, 2.1.1.14). Catalysed by 5-methyltetrahydrofolate--homocysteine methyltransferase: B565_3632; 5-methyltetrahydropteroyltriglutamate--homocysteine methyltransferase: B565_1640.
L-Selenomethionine => Methaneselenol. L-Selenomethionine + H2O <=> Methaneselenol + Ammonia + 2-Oxobutanoate (R04770, EC 4.4.1.11). Catalysed by methionine-gamma-lyase: B565_1630.
L-Selenomethionine => Selenomethionyl-tRNA(Met). ATP + L-Selenomethionine + tRNA(Met) <=> AMP + Diphosphate + Selenomethionyl-tRNA(Met) (R04773, EC 6.1.1.10). Catalysed by methionyl-tRNA synthetase: B565_1898.
L-Selenocysteine => L-Selenocystathionine. O-Succinyl-L-homoserine + L-Selenocysteine <=> L-Selenocystathionine + Succinate (R04946, EC 2.5.1.48). Catalysed by cystathionine gamma-synthase: B565_3569.
Selenate => Selenite. Selenite + H2O + Ferricytochrome c <=> Selenate + Ferrocytochrome c (R07229, EC 1.97.1.9). Catalysed by putative selenate reductase: B565_1856; putative selenate reductase molybdopterin-binding subunit: B565_1859; putative selenate reductase FAD-binding subunit: B565_1858.
Selenite => Hydrogen selenide. Hydrogen selenide + 3 NADP+ + 3 H2O <=> Selenite + 3 NADPH + 5 H+ (R03596, EC 1.8.1.9). Catalysed by thioredoxin reductase (NADPH): B565_2280.
Methylselenic acid => Methaneselenol. 2 NADPH + 2 H+ + Methylselenic acid <=> 2 NADP+ + 2 H2O + Methaneselenol (R09372, EC 1.8.1.9). Catalysed by thioredoxin reductase (NADPH): B565_2280.
